CTP biosynthesis via de novo pathway in Nitrosomonas oligotropha

Class: Pyrimidine metabolism. Proteins placed by automatic annotation (unreviewed entries).

Sub-pathway: UDP from UMP (UMPK route)
Step 1 of 1: UMP kinase (EC 2.7.4.22). Genes: pyrH (SAMN05216333_10190, A0A1H8J4Q8)
  UMP + ATP = UDP + ADP [RHEA:24400]

Sub-pathway: CTP from UDP
Step 2 of 2: CTP synthase (glutamine hydrolyzing) (EC 6.3.4.2). Genes: pyrG (SAMN05216333_11566, A0A1H8RTP5)
  UTP + L-glutamine + ATP + H2O = CTP + L-glutamate + ADP + phosphate + 2 H(+) [RHEA:26426]
  L-glutamine + H2O = L-glutamate + NH4(+) [RHEA:15889]
  UTP + NH4(+) + ATP = CTP + ADP + phosphate + 2 H(+) [RHEA:16597]
